Mycolicibacterium sp. 46.1-1 (Dengtongchu/Genome-metabolic-model): 1 2 Propanediol Catabolism
Organism: Mycolicibacterium sp.
3 reactions and 8 genes.
The model file names no subsystems; reactions are grouped by the subsystem or pathway that their identifiers have in BiGG, VMH, KEGG or MetaCyc, so a group may be only a fragment of its pathway.

1. R Propane 1 2 diol dehydratase (12PPDRDH)
   (R)-Propane-1,2-diol -> H2O + Propanal  (cytosol)
   Genes: NODE_6_length_326957_cov_53_616482_303 and NODE_6_length_326957_cov_53_616482_304 and NODE_6_length_326957_cov_53_616482_305 and NODE_6_length_326957_cov_53_616482_306 and NODE_6_length_326957_cov_53_616482_307
   MetaNetX MNXR94682

2. Alcohol dehydrogenase Propanal (ALCD3ir), EC 1.1.1.1, 1.1.1.2, 1.1.1.202, 1.1.1.21, 1.1.1.51
   H+ + NADH + Propanal <-> NAD+ + 1-Propanol  (cytosol)
   Genes: NODE_6_length_326957_cov_53_616482_16 or NODE_6_length_326957_cov_53_616482_19
   KEGG R02377; MetaNetX MNXR95727

3. Methylmalonate-semialdehyde dehydrogenase (propanol) (MMSAD2), EC 1.2.1.87
   CoA + NAD+ + Propanal -> H+ + NADH + Propanoyl-CoA  (cytosol)
   Genes: NODE_1_length_707657_cov_58_370032_604
   Rhea 36027, 36028; KEGG R09097; MetaNetX MNXR101664